MapMan bin: Protein translocation > nucleus > nucleocytoplasmic transport > nuclear pore complex (NPC) > nuclear basket > nucleoporin (NUP50)
Species: Solanum tuberosum
Database: MapMan bin assignment (PLAZA 5.0)
Identifier: 23.5.1.1.5.1
Parent bin: Protein translocation > nucleus > nucleocytoplasmic transport > nuclear pore complex (NPC) > nuclear basket

Genes assigned to this bin (2):
- LOC102580884 (nuclear pore complex protein NUP50A-like)
- LOC102602342 (nuclear pore complex protein NUP50A)
